A KEGG organism pathway
Organism: Enterocloster clostridioformis (Prokaryotes > Bacteria > Clostridia > Enterocloster)
The steps and any description are KEGG's general ones. This genome's genes are matched to them by orthology.
Only part of this genome's gene assignments is listed here.

[Reactions]
  L-Tyrosine <=> 3-(4-Hydroxyphenyl)pyruvate. L-Tyrosine + 2-Oxoglutarate <=> 3-(4-Hydroxyphenyl)pyruvate + L-Glutamate (R00734, EC 2.6.1.1, 2.6.1.9). Catalysed by histidinol-phosphate aminotransferase: hisC (QMP25_11590), hisC (QMP25_18585); aspartate aminotransferase: QMP25_11595.
  3,4-Dihydroxyphenylethyleneglycol <=> 3,4-Dihydroxymandelaldehyde. 3,4-Dihydroxyphenylethyleneglycol + NAD+ <=> 3,4-Dihydroxymandelaldehyde + NADH + H+ (R04880, EC 1.1.1.1). Catalysed by acetaldehyde dehydrogenase / alcohol dehydrogenase: adhE (QMP25_29640).

The pathway described above: Tyrosine metabolism - Enterocloster clostridioformis
KEGG pathway eclf00350
Class: Metabolism > Amino acid metabolism
